Arginine and proline metabolism - Kinneretia aquatilis
KEGG pathway paqa00330
Organism: Kinneretia aquatilis (Prokaryotes > Bacteria > Betaproteobacteria > Roseateles)
Projected from a reference pathway through KEGG orthologs, so not all of it need apply to this organism.
Class: Metabolism > Amino acid metabolism

Polyamine biosynthesis, arginine => agmatine => putrescine => spermidine (module M00133, complete in this genome)
Step 1: L-Arginine => Agmatine. L-Arginine <=> Agmatine + CO2 (R00566, EC 4.1.1.19). Catalysed by arginine decarboxylase: K9V56_011245.
Step 2: Agmatine => Putrescine. Agmatine + H2O <=> Putrescine + Urea (R01157, EC 3.5.3.11). Catalysed by agmatinase: speB (K9V56_001215).
Step 3: New starting compound: S-Adenosyl-L-methionine => S-Adenosylmethioninamine. S-Adenosyl-L-methionine + H+ <=> S-Adenosylmethioninamine + CO2 (R00178, EC 4.1.1.50). Catalysed by S-adenosylmethionine decarboxylase: speD (K9V56_014860).
Step 4: S-Adenosylmethioninamine + Putrescine => Spermidine. S-Adenosylmethioninamine + Putrescine <=> 5'-Methylthioadenosine + Spermidine (R01920, EC 2.5.1.16). Catalysed by spermidine synthase: K9V56_014830.

Proline biosynthesis, glutamate => proline (module M00015, complete in this genome)
Step 1: L-Glutamate => L-Glutamyl 5-phosphate. ATP + L-Glutamate <=> ADP + L-Glutamyl 5-phosphate (R00239, EC 2.7.2.11). Catalysed by glutamate 5-kinase: proB (K9V56_017750).
Step 2: L-Glutamyl 5-phosphate => L-Glutamate 5-semialdehyde. L-Glutamate 5-semialdehyde + Orthophosphate + NADP+ <=> L-Glutamyl 5-phosphate + NADPH + H+ (R03313, EC 1.2.1.41). Catalysed by glutamate-5-semialdehyde dehydrogenase: K9V56_020670.
Step 3: L-Glutamate 5-semialdehyde <=> (S)-1-Pyrroline-5-carboxylate. L-Glutamate 5-semialdehyde <=> (S)-1-Pyrroline-5-carboxylate + H2O (R03314). Non-enzymatic.
Step 4: (S)-1-Pyrroline-5-carboxylate <=> L-Proline. L-Proline + NADP+ <=> (S)-1-Pyrroline-5-carboxylate + NADPH + H+ (R01251, EC 1.5.1.2). Catalysed by pyrroline-5-carboxylate reductase: proC (K9V56_000605).

Further reactions
  L-Arginine => N2-Succinyl-L-arginine. Succinyl-CoA + L-Arginine <=> CoA + N2-Succinyl-L-arginine (R00832, EC 2.3.1.109). Catalysed by arginine N-succinyltransferase: K9V56_014060, K9V56_014065.
  gamma-L-Glutamylputrescine => gamma-Glutamyl-gamma-aminobutyraldehyde. gamma-L-Glutamylputrescine + H2O + Oxygen <=> gamma-Glutamyl-gamma-aminobutyraldehyde + Ammonia + Hydrogen peroxide (R07415, EC 1.4.3.-). Catalysed by gamma-glutamylputrescine oxidase: K9V56_012710.
  (S)-1-Pyrroline-5-carboxylate <=> L-Proline. L-Proline + NAD+ <=> (S)-1-Pyrroline-5-carboxylate + NADH + H+ (R01248, EC 1.5.1.2). Catalysed by pyrroline-5-carboxylate reductase: proC.
  L-Arginine => L-Ornithine. L-Arginine + H2O <=> L-Ornithine + Urea (R00551, EC 3.5.3.1). Catalysed by arginase: rocF (K9V56_015825).
  4-Guanidinobutanamide => 4-Guanidinobutanoate. 4-Guanidinobutanamide + H2O <=> 4-Guanidinobutanoate + Ammonia (R03180, EC 3.5.1.4). Catalysed by amidase: K9V56_004730, K9V56_012250.
  4-Guanidinobutanal => 4-Guanidinobutanoate. 4-Guanidinobutanal + NAD+ + H2O <=> 4-Guanidinobutanoate + NADH + H+ (R03177, EC 1.2.1.54). Catalysed by 4-guanidinobutyraldehyde dehydrogenase / NAD-dependent aldehyde dehydrogenase: K9V56_012755.
  4-Aminobutyraldehyde => 4-Aminobutanoate. 4-Aminobutyraldehyde + NAD+ + H2O <=> 4-Aminobutanoate + NADH + H+ (R02549, EC 1.2.1.-). Catalysed by 4-guanidinobutyraldehyde dehydrogenase / NAD-dependent aldehyde dehydrogenase: K9V56_012755.
  Putrescine => N-Acetylputrescine. Acetyl-CoA + Putrescine <=> CoA + N-Acetylputrescine (R01154, EC 2.3.1.57). Catalysed by diamine N-acetyltransferase: K9V56_021620.
  Putrescine => 4-Aminobutyraldehyde. Putrescine + Pyruvate <=> 4-Aminobutyraldehyde + L-Alanine (R08714, EC 2.6.1.113). Catalysed by putrescine---pyruvate transaminase: K9V56_012725.
  Creatinine <=> Creatine. Creatinine + H2O <=> Creatine (R01884, EC 3.5.2.10). Catalysed by creatinine amidohydrolase: K9V56_013335.
  L-Proline => Hydroxyproline. L-Proline + 2-Oxoglutarate + Oxygen <=> Hydroxyproline + Succinate + CO2 (R01252, EC 1.14.11.2). Catalysed by prolyl 4-hydroxylase: K9V56_009660.
  L-1-Pyrroline-3-hydroxy-5-carboxylate => Hydroxyproline. Hydroxyproline + NAD+ <=> L-1-Pyrroline-3-hydroxy-5-carboxylate + NADH + H+ (R03291, EC 1.5.1.2). Catalysed by pyrroline-5-carboxylate reductase: proC.
  L-1-Pyrroline-3-hydroxy-5-carboxylate => Hydroxyproline. Hydroxyproline + NADP+ <=> L-1-Pyrroline-3-hydroxy-5-carboxylate + NADPH + H+ (R03293, EC 1.5.1.2). Catalysed by pyrroline-5-carboxylate reductase: proC.
  L-erythro-4-Hydroxyglutamate => (4R)-4-Hydroxy-2-oxoglutarate. D-Aspartate + (4R)-4-Hydroxy-2-oxoglutarate <=> Oxaloacetate + L-erythro-4-Hydroxyglutamate (R05053, EC 2.6.1.21). Catalysed by D-alanine transaminase: K9V56_003860.
  1-Pyrroline-2-carboxylate => L-Proline. L-Proline + NAD+ <=> 1-Pyrroline-2-carboxylate + NADH + H+ (R01246, EC 1.5.1.1). Catalysed by 1-piperideine-2-carboxylate/1-pyrroline-2-carboxylate reductase [NAD(P)H]: K9V56_017615.
  1-Pyrroline-2-carboxylate => L-Proline. L-Proline + NADP+ <=> 1-Pyrroline-2-carboxylate + NADPH + H+ (R01249, EC 1.5.1.1). Catalysed by 1-piperideine-2-carboxylate/1-pyrroline-2-carboxylate reductase [NAD(P)H]: K9V56_017615.
  L-Ornithine <=> L-Proline. L-Ornithine <=> L-Proline + Ammonia (R00671, EC 4.3.1.12). Catalysed by ornithine cyclodeaminase: K9V56_006065.
  Peptide => L-Proline. Peptide + H2O <=> L-Proline + Peptide (R00135, EC 3.4.11.5). Catalysed by proline iminopeptidase: K9V56_004375.

Modules complete in this genome
  Polyamine biosynthesis, arginine => agmatine => putrescine => spermidine (M00133)
  Proline biosynthesis, glutamate => proline (M00015)
